Organism: Secale cereale
Source: MapMan bin assignment (PLAZA 5.0)

Component NDUFA1 (1):
GWHGASIY003941

Component NDUFA13 (1):
GWHGASIY037939

Component NDUFA2 (1):
GWHGASIY008548

Component NDUFA3 (1):
GWHGASIY004598

Component NDUFA5 (1):
GWHGASIY038904

Component NDUFA6 (2):
GWHGASIY007089, GWHGASIY007093

Component NDUFA7 (1):
GWHGASIY016054

Component NDUFA9 (1):
GWHGASIY034050

MapMan bin: Cellular respiration > oxidative phosphorylation > NADH dehydrogenase complex > non-core modules > alpha subcomplex
Identifier: 2.4.1.4.1
Parent bin: Cellular respiration > oxidative phosphorylation > NADH dehydrogenase complex > non-core modules
Child terms with annotated genes: Cellular respiration > oxidative phosphorylation > NADH dehydrogenase complex > non-core modules > alpha subcomplex > component NDUFA1 (1); Cellular respiration > oxidative phosphorylation > NADH dehydrogenase complex > non-core modules > alpha subcomplex > component NDUFA13 (1); Cellular respiration > oxidative phosphorylation > NADH dehydrogenase complex > non-core modules > alpha subcomplex > component NDUFA2 (1); Cellular respiration > oxidative phosphorylation > NADH dehydrogenase complex > non-core modules > alpha subcomplex > component NDUFA3 (1); Cellular respiration > oxidative phosphorylation > NADH dehydrogenase complex > non-core modules > alpha subcomplex > component NDUFA5 (1); Cellular respiration > oxidative phosphorylation > NADH dehydrogenase complex > non-core modules > alpha subcomplex > component NDUFA6 (2); Cellular respiration > oxidative phosphorylation > NADH dehydrogenase complex > non-core modules > alpha subcomplex > component NDUFA7 (1); Cellular respiration > oxidative phosphorylation > NADH dehydrogenase complex > non-core modules > alpha subcomplex > component NDUFA9 (1)
